Gluconeogenesis in Rhizobium lentis

Class: Carbohydrate biosynthesis. Proteins placed by automatic annotation (unreviewed entries).

Member: glucose-6-phosphate isomerase (EC 5.3.1.9). Genes: pgi (GGI59_001400, A0A7W8XDS5)
  alpha-D-glucose 6-phosphate = beta-D-fructose 6-phosphate [RHEA:11816]
Member: triose-phosphate isomerase (EC 5.3.1.1). Genes: GGI59_003071 (A0A7W8XF12), GGI59_005422 (A0A7W8XIV4), tpiA (GGI59_005751, A0A7W9CYA4)
  D-glyceraldehyde 3-phosphate = dihydroxyacetone phosphate [RHEA:18585]
Member: phosphoenolpyruvate carboxykinase (ATP) (EC 4.1.1.49). Genes: pckA (GGI59_005942, A0A7W8XJU8)
  oxaloacetate + ATP = phosphoenolpyruvate + ADP + CO2 [RHEA:18617]
Member: pyruvate carboxylase (EC 6.4.1.1). Genes: GGI59_003638 (A0A7W8UPV7)
  hydrogencarbonate + pyruvate + ATP = oxaloacetate + ADP + phosphate + H(+) [RHEA:20844]
